AGORA2 Veillonella parvula ACS 068 V Sch12: Vitamin B2 metabolism
Organism: Veillonella parvula ACS 068 V Sch12
12 reactions and 10 genes.

1. 3,4-Dihydroxy-2-butanone-4-phosphate synthase, EC 4.1.99.12
   D-ribulose 5-phosphate(2-) => 3,4-dihydroxy-2-butanone 4-phosphate + Formate + H+  (cytosol)
   Genes: 768727.3.440_7.peg
   MetaNetX MNXR26412

2. riboflavin synthase, EC 2.5.1.9
   4-(1-D-Ribitylamino)-5-aminouracil + 3,4-dihydroxy-2-butanone 4-phosphate => 6,7-Dimethyl-8-(1-D-ribityl)lumazine + 2 H2O + phosphate  (cytosol)
   Genes: 768727.3.439_8.peg
   MetaNetX MNXR82301

3. riboflavin synthase, EC 2.5.1.9
   2 6,7-Dimethyl-8-(1-D-ribityl)lumazine => 4-(1-D-Ribitylamino)-5-aminouracil + Riboflavin  (cytosol)
   Genes: 768727.3.441_13.peg
   MetaNetX MNXR84099

4. Riboflavin Kinase, EC 2.7.1.26
   ATP + Riboflavin => ADP + FMN + H+  (cytosol)
   Genes: 768727.3.279_17_19.peg
   KEGG R00549; MetaNetX MNXR103429

5. FMN Adenylyltransferase, EC 2.7.7.2
   ATP + FMN + H+ => FAD + Diphosphate  (cytosol)
   Genes: 768727.3.279_17_19.peg
   Rhea 17240; KEGG R00161; MetaNetX MNXR95501

6. diaminohydroxyphosphoribosylaminopryrimidine deaminase (25drapp), EC 3.5.4.26
   2,5-Diamino-6-(ribosylamino)-4-(3H)-pyrimidinone 5-phosphate + H2O + H+ => 5-Amino-6-(5-phosphoribosylamino)uracil + Ammonium  (cytosol)
   Genes: 768727.3.442_2_5.peg

7. 5-amino-6-(5-phosphoribosylamino)uracil reductase, EC 1.1.1.193
   5-Amino-6-(5-phosphoribosylamino)uracil + H+ + NADPH => 5-Amino-6-(5-phosphoribitylamino)uracil + NADP+  (cytosol)
   Genes: 768727.3.442_2_5.peg
   MetaNetX MNXR745

8. pyrimidine phosphatase, EC 3.1.3.-
   5-Amino-6-(5-phosphoribitylamino)uracil + H2O => 4-(1-D-Ribitylamino)-5-aminouracil + phosphate  (cytosol)
   MetaNetX MNXR4352

9. Ferroxidase, EC 1.16.3.1
   4 Fe2+ + 4 H+ + O2 => 4 Fe3+ + 2 H2O  (cytosol)
   Genes: HMPREF9323_RS04995
   MetaNetX MNXR2250

10. GTP cyclohydrolase II, EC 3.5.4.25
   GTP + 3 H2O => 2,5-Diamino-6-hydroxy-4-(5-phosphoribosylamino)-pyrimidine + Formate + 2 H+ + Diphosphate  (cytosol)
   Genes: 768727.3.440_7.peg
   MetaNetX MNXR2835

11. diaminohydroxyphosphoribosylaminopyrimidine deaminase, EC 3.5.4.26
   2,5-Diamino-6-hydroxy-4-(5-phosphoribosylamino)-pyrimidine + H2O + H+ => 5-Amino-6-(5-phosphoribosylamino)uracil + Ammonium  (cytosol)
   Genes: (HMPREF9323_RS02255 and HMPREF9323_RS02255) or (HMPREF9323_RS08700 or WP_004698462.1)
   MetaNetX MNXR82287

12. GTP diphosphokinase, EC 2.7.6.5
   ATP + GTP => AMP + Guanosine 3-diphosphate 5-triphosphate + H+  (cytosol)
   Genes: HMPREF9323_RS09640
   MetaNetX MNXR69192

Genes: 768727.3.442_2_5.peg, 768727.3.440_7.peg, HMPREF9323_RS02255, HMPREF9323_RS08700, WP_004698462.1, HMPREF9323_RS04995, 768727.3.279_17_19.peg, HMPREF9323_RS09640, 768727.3.439_8.peg, 768727.3.441_13.peg